One subsystem of EMBL GEMs Leptospira wolffii serovar Khorat str Khorat H2, a genome-scale metabolic model of Leptospira wolffii serovar Khorat str Khorat H2: 123 reactions and 16 genes.
The model file names no subsystems; reactions are grouped by the subsystem or pathway that their identifiers have in BiGG, VMH, KEGG or MetaCyc, so a group may be only a fragment of its pathway.

1. 2-acyl-glycerophospho-glycerol acyltransferase (n-C14:0)
   2-Acyl-sn-glycero-3-phosphoglycerol (n-C14:0) + ATP + Tetradecanoate (n-C14:0) → AMP + Phosphatidylglycerol (ditetradecanoyl, n-C14:0) + Diphosphate  (cytosol)

2. Acyl-(acyl carrier protein):phosphate acyltransferase (C12:0)
   Dodecanoyl-ACP (n-C12:0ACP) + H+ + Phosphate → Acyl carrier protein + Dodecanoly-phosphate (n-C12:0)  (cytosol)
   Genes: WP_016544165.1

3. Acyl-phosphate:glycerol-3-phosphate acyltransferase (C12:0)
   Dodecanoly-phosphate (n-C12:0) + Glycerol 3-phosphate → 1-dodecanoyl-sn-glycerol 3-phosphate + H+ + Phosphate  (cytosol)
   Genes: WP_016543311.1

4. 1-tetradecanoyl-sn-glycerol 3-phosphate O-acyltransferase (n-C12:0), EC 2.3.1.51
   1-dodecanoyl-sn-glycerol 3-phosphate + Dodecanoyl-ACP (n-C12:0ACP) → Acyl carrier protein + 1,2-didodecanoyl-sn-glycerol 3-phosphate  (cytosol)
   Genes: WP_016544517.1 or WP_016544836.1

5. CDP-diacylglycerol synthetase (n-C12:0), EC 2.7.7.41
   CTP + H+ + 1,2-didodecanoyl-sn-glycerol 3-phosphate → CDP-1,2-didodecanoylglycerol + Diphosphate  (cytosol)
   Genes: WP_016544355.1

6. Phosphatidylglycerol synthase (n-C12:0), EC 2.7.8.5
   CDP-1,2-didodecanoylglycerol + Glycerol 3-phosphate → CMP + H+ + Phosphatidylglycerophosphate (didodecanoyl, n-C12:0)  (cytosol)
   Genes: WP_016544065.1

7. Phosphatidylglycerol phosphate phosphatase (n-C14:0), EC 3.1.3.27
   H2O + Phosphatidylglycerophosphate (didodecanoyl, n-C12:0) → Phosphatidylglycerol (didodecanoyl, n-C12:0) + Phosphate  (cytosol)

8. Phosphatidylserine syntase (n-C12:0), EC 2.7.8.8
   CDP-1,2-didodecanoylglycerol + L-Serine → CMP + H+ + Phosphatidylserine (didodecanoyl, n-C12:0)  (cytosol)
   Genes: WP_040507759.1

9. Phosphatidylserine decarboxylase (n-C12:0), EC 4.1.1.65
   H+ + Phosphatidylserine (didodecanoyl, n-C12:0) → CO2 + Phosphatidylethanolamine (didodecanoyl, n-C12:0)  (cytosol)
   Genes: WP_016543513.1

10. Acyl-(acyl carrier protein):phosphate acyltransferase (C14:0)
   H+ + Myristoyl-ACP (n-C14:0ACP) + Phosphate → Acyl carrier protein + Tetradecanoyl-phosphate (n-C14:0)  (cytosol)
   Genes: WP_016544165.1

11. Acyl-phosphate:glycerol-3-phosphate acyltransferase (C14:0)
   Glycerol 3-phosphate + Tetradecanoyl-phosphate (n-C14:0) → 1-tetradecanoyl-sn-glycerol 3-phosphate + H+ + Phosphate  (cytosol)
   Genes: WP_016543311.1

12. 1-tetradecanoyl-sn-glycerol 3-phosphate O-acyltransferase (n-C14:0), EC 2.3.1.51
   1-tetradecanoyl-sn-glycerol 3-phosphate + Myristoyl-ACP (n-C14:0ACP) → Acyl carrier protein + 1,2-ditetradecanoyl-sn-glycerol 3-phosphate  (cytosol)
   Genes: WP_016544517.1 or WP_016544836.1

13. CDP-diacylglycerol synthetase (n-C14:0), EC 2.7.7.41
   CTP + H+ + 1,2-ditetradecanoyl-sn-glycerol 3-phosphate → CDP-1,2-ditetradecanoylglycerol + Diphosphate  (cytosol)
   Genes: WP_016544355.1

14. Phosphatidylglycerol synthase (n-C14:0)
   CDP-1,2-ditetradecanoylglycerol + Glycerol 3-phosphate → CMP + H+ + Phosphatidylglycerophosphate (ditetradecanoyl, n-C14:0)  (cytosol)
   Genes: WP_016544065.1

15. Phosphatidylserine syntase (n-C14:0)
   CDP-1,2-ditetradecanoylglycerol + L-Serine → CMP + H+ + Phosphatidylserine (ditetradecanoyl, n-C14:0)  (cytosol)
   Genes: WP_040507759.1

16. Phosphatidylserine decarboxylase (n-C14:0)
   H+ + Phosphatidylserine (ditetradecanoyl, n-C14:0) → CO2 + Phosphatidylethanolamine (ditetradecanoyl, n-C14:0)  (cytosol)
   Genes: WP_016543513.1

17. Acyl-(acyl carrier protein):phosphate acyltransferase (C14:1)
   H+ + Phosphate + Cis-tetradec-7-enoyl-[acyl-carrier protein] (n-C14:1) → Acyl carrier protein + Tetradecanoyl-phosphate (n-C14:1)  (cytosol)
   Genes: WP_016544165.1

18. Acyl-phosphate:glycerol-3-phosphate acyltransferase (C14:1)
   Glycerol 3-phosphate + Tetradecanoyl-phosphate (n-C14:1) → 1-tetradec-7-enoyl-sn-glycerol 3-phosphate + H+ + Phosphate  (cytosol)
   Genes: WP_016543311.1

19. 1-tetradec-7-enoyl-sn-glycerol 3-phosphate O-acyltransferase (n-C14:1), EC 2.3.1.51
   1-tetradec-7-enoyl-sn-glycerol 3-phosphate + Cis-tetradec-7-enoyl-[acyl-carrier protein] (n-C14:1) → Acyl carrier protein + 1,2-ditetradec-7-enoyl-sn-glycerol 3-phosphate  (cytosol)
   Genes: WP_016544836.1

20. CDP-diacylglycerol synthetase (n-C14:1), EC 2.7.7.41
   CTP + H+ + 1,2-ditetradec-7-enoyl-sn-glycerol 3-phosphate → CDP-1,2-ditetradec-7-enoylglycerol + Diphosphate  (cytosol)
   Genes: WP_016544355.1

21. Phosphatidylglycerol synthase (n-C14:1)
   CDP-1,2-ditetradec-7-enoylglycerol + Glycerol 3-phosphate → CMP + H+ + Phosphatidylglycerophosphate (ditetradec-7-enoyl, n-C14:1)  (cytosol)
   Genes: WP_016544065.1

22. Phosphatidylglycerol phosphate phosphatase (n-C14:1)
   H2O + Phosphatidylglycerophosphate (ditetradec-7-enoyl, n-C14:1) → Phosphatidylglycerol (ditetradec-7-enoyl, n-C14:1) + Phosphate  (cytosol)

23. Phosphatidylserine syntase (n-C14:1)
   CDP-1,2-ditetradec-7-enoylglycerol + L-Serine → CMP + H+ + Phosphatidylserine (ditetradec-7-enoyl, n-C14:1)  (cytosol)

24. Phosphatidylserine decarboxylase (n-C14:1)
   H+ + Phosphatidylserine (ditetradec-7-enoyl, n-C14:1) → CO2 + Phosphatidylethanolamine (ditetradec-7-enoyl, n-C14:1)  (cytosol)
   Genes: WP_016543513.1

25. Acyl-(acyl carrier protein):phosphate acyltransferase (C16:0)
   H+ + Palmitoyl-ACP (n-C16:0ACP) + Phosphate → Acyl carrier protein + Hexadecanoyl-phosphate (n-C16:0)  (cytosol)
   Genes: WP_016544165.1

26. Acyl-phosphate:glycerol-3-phosphate acyltransferase (C16:0)
   Glycerol 3-phosphate + Hexadecanoyl-phosphate (n-C16:0) → 1-hexadecanoyl-sn-glycerol 3-phosphate + H+ + Phosphate  (cytosol)
   Genes: WP_016543311.1

27. 1-hexadecanoyl-sn-glycerol 3-phosphate O-acyltransferase (n-C16:0), EC 2.3.1.51
   1-hexadecanoyl-sn-glycerol 3-phosphate + Palmitoyl-ACP (n-C16:0ACP) → Acyl carrier protein + 1,2-dihexadecanoyl-sn-glycerol 3-phosphate  (cytosol)
   Genes: WP_016544517.1 or WP_016544836.1 or WP_016544908.1

28. CDP-diacylglycerol synthetase (n-C16:0), EC 2.7.7.41
   CTP + H+ + 1,2-dihexadecanoyl-sn-glycerol 3-phosphate → CDP-1,2-dihexadecanoylglycerol + Diphosphate  (cytosol)
   Genes: WP_016544355.1

29. Phosphatidylglycerol synthase (n-C16:0), EC 2.7.8.5
   CDP-1,2-dihexadecanoylglycerol + Glycerol 3-phosphate → CMP + H+ + Phosphatidylglycerophosphate (dihexadecanoyl, n-C16:0)  (cytosol)
   Genes: WP_016544065.1 or WP_016544737.1

30. Phosphatidylglycerol phosphate phosphatase (n-C16:0), EC 3.1.3.27
   H2O + Phosphatidylglycerophosphate (dihexadecanoyl, n-C16:0) → Phosphatidylglycerol (dihexadecanoyl, n-C16:0) + Phosphate  (cytosol)

31. Phosphatidylserine syntase (n-C16:0), EC 2.7.8.8
   CDP-1,2-dihexadecanoylglycerol + L-Serine → CMP + H+ + Phosphatidylserine (dihexadecanoyl, n-C16:0)  (cytosol)
   Genes: WP_040507759.1

32. Phosphatidylserine decarboxylase (n-C16:0), EC 4.1.1.65
   H+ + Phosphatidylserine (dihexadecanoyl, n-C16:0) → CO2 + Phosphatidylethanolamine (dihexadecanoyl, n-C16:0)  (cytosol)
   Genes: WP_016543513.1

33. Acylphosphatase (C16:0)
   H2O + Hexadecanoyl-phosphate (n-C16:0) → 2 H+ + Hexadecanoate (n-C16:0) + Phosphate  (cytosol)
   Genes: WP_016546638.1

34. Acyl-(acyl carrier protein):phosphate acyltransferase (C16:1)
   H+ + Cis-hexadec-9-enoyl-[acyl-carrier protein] (n-C16:1) + Phosphate → Acyl carrier protein + Hexadecanoyl-phosphate (n-C16:1)  (cytosol)
   Genes: WP_016544165.1

35. Acyl-phosphate:glycerol-3-phosphate acyltransferase (C16:1)
   Glycerol 3-phosphate + Hexadecanoyl-phosphate (n-C16:1) → 1-hexadec-9-enoyl-sn-glycerol 3-phosphate + H+ + Phosphate  (cytosol)
   Genes: WP_016543311.1

36. 1-hexadec-7-enoyl-sn-glycerol 3-phosphate O-acyltransferase (n-C16:1), EC 2.3.1.51
   1-hexadec-9-enoyl-sn-glycerol 3-phosphate + Cis-hexadec-9-enoyl-[acyl-carrier protein] (n-C16:1) → Acyl carrier protein + 1,2-dihexadec-9-enoyl-sn-glycerol 3-phosphate  (cytosol)
   Genes: WP_016544517.1 or WP_016544836.1

37. CDP-diacylglycerol synthetase (n-C16:1), EC 2.7.7.41
   CTP + H+ + 1,2-dihexadec-9-enoyl-sn-glycerol 3-phosphate → CDP-1,2-dihexadec-9-enoylglycerol + Diphosphate  (cytosol)
   Genes: WP_016544355.1

38. Phosphatidylglycerol synthase (n-C16:1), EC 2.7.8.5
   CDP-1,2-dihexadec-9-enoylglycerol + Glycerol 3-phosphate → CMP + H+ + Phosphatidylglycerophosphate (dihexadec-9-enoyl, n-C16:1)  (cytosol)
   Genes: WP_016544065.1 or WP_016544737.1

39. Phosphatidylserine syntase (n-C16:1), EC 2.7.8.8
   CDP-1,2-dihexadec-9-enoylglycerol + L-Serine → CMP + H+ + Phosphatidylserine (dihexadec-9-enoyl, n-C16:1)  (cytosol)
   Genes: WP_040507759.1

40. Phosphatidylserine decarboxylase (n-C16:1), EC 4.1.1.65
   H+ + Phosphatidylserine (dihexadec-9-enoyl, n-C16:1) → CO2 + Phosphatidylethanolamine (dihexadec-9enoyl, n-C16:1)  (cytosol)
   Genes: WP_016543513.1

41. Acylphosphatase (C16:1)
   H2O + Hexadecanoyl-phosphate (n-C16:1) → 2 H+ + Hexadecenoate (n-C16:1) + Phosphate  (cytosol)
   Genes: WP_016546638.1

42. 2-acyl-glycerophospho-glycerol acyltransferase (n-C16:1)
   2-Acyl-sn-glycero-3-phosphoglycerol (n-C16:1) + ATP + Hexadecenoate (n-C16:1) → AMP + Phosphatidylglycerol (dihexadec-9-enoyl, n-C16:1) + Diphosphate  (cytosol)

43. Acyl-(acyl carrier protein):phosphate acyltransferase (C18:0)
   H+ + Octadecanoyl-ACP (n-C18:0ACP) + Phosphate → Acyl carrier protein + Octadecanoyl-phosphate (n-C18:0)  (cytosol)
   Genes: WP_016544165.1

44. Acyl-phosphate:glycerol-3-phosphate acyltransferase (C18:0)
   Glycerol 3-phosphate + Octadecanoyl-phosphate (n-C18:0) → 1-octadecanoyl-sn-glycerol 3-phosphate + H+ + Phosphate  (cytosol)
   Genes: WP_016543311.1

45. 1-octadecanoyl-sn-glycerol 3-phosphate O-acyltransferase (n-C18:0), EC 2.3.1.51
   1-octadecanoyl-sn-glycerol 3-phosphate + Octadecanoyl-ACP (n-C18:0ACP) → Acyl carrier protein + 1,2-dioctadecanoyl-sn-glycerol 3-phosphate  (cytosol)
   Genes: WP_016544517.1 or WP_016544836.1

46. CDP-diacylglycerol synthetase (n-C18:0), EC 2.7.7.41
   CTP + H+ + 1,2-dioctadecanoyl-sn-glycerol 3-phosphate → CDP-1,2-dioctadecanoylglycerol + Diphosphate  (cytosol)
   Genes: WP_016544355.1

47. Phosphatidylglycerol synthase (n-C18:0), EC 2.7.8.5
   CDP-1,2-dioctadecanoylglycerol + Glycerol 3-phosphate → CMP + H+ + Phosphatidylglycerophosphate (dioctadecanoyl, n-C18:0)  (cytosol)
   Genes: WP_016544065.1 or WP_016544737.1

48. Phosphatidylglycerol phosphate phosphatase (n-C18:0), EC 3.1.3.27
   H2O + Phosphatidylglycerophosphate (dioctadecanoyl, n-C18:0) → Phosphatidylglycerol (dioctadecanoyl, n-C18:0) + Phosphate  (cytosol)

49. Phosphatidylserine syntase (n-C18:0), EC 2.7.8.8
   CDP-1,2-dioctadecanoylglycerol + L-Serine → CMP + H+ + Phosphatidylserine (dioctadecanoyl, n-C18:0)  (cytosol)
   Genes: WP_040507759.1

50. Phosphatidylserine decarboxylase (n-C18:0), EC 4.1.1.65
   H+ + Phosphatidylserine (dioctadecanoyl, n-C18:0) → CO2 + Phosphatidylethanolamine (dioctadecanoyl, n-C18:0)  (cytosol)
   Genes: WP_016543513.1

51. Acylphosphatase (C18:0)
   H2O + Octadecanoyl-phosphate (n-C18:0) → 2 H+ + Octadecanoate (n-C18:0) + Phosphate  (cytosol)
   Genes: WP_016546638.1

52. Acyl-(acyl carrier protein):phosphate acyltransferase (C18:1)
   H+ + Cis-octadec-11-enoyl-[acyl-carrier protein] (n-C18:1) + Phosphate → Acyl carrier protein + Octadecanoyl-phosphate (n-C18:1)  (cytosol)
   Genes: WP_016544165.1

53. Acyl-phosphate:glycerol-3-phosphate acyltransferase (C18:1)
   Glycerol 3-phosphate + Octadecanoyl-phosphate (n-C18:1) → 1-octadec-11-enoyl-sn-glycerol 3-phosphate + H+ + Phosphate  (cytosol)
   Genes: WP_016543311.1

54. 1-octadec-7-enoyl-sn-glycerol 3-phosphate O-acyltransferase (n-C18:1), EC 2.3.1.51
   1-octadec-11-enoyl-sn-glycerol 3-phosphate + Cis-octadec-11-enoyl-[acyl-carrier protein] (n-C18:1) → Acyl carrier protein + 1,2-dioctadec-11-enoyl-sn-glycerol 3-phosphate  (cytosol)
   Genes: WP_016544517.1 or WP_016544836.1

55. CDP-diacylglycerol synthetase (n-C18:1), EC 2.7.7.41
   CTP + H+ + 1,2-dioctadec-11-enoyl-sn-glycerol 3-phosphate → CDP-1,2-dioctadec-11-enoylglycerol + Diphosphate  (cytosol)
   Genes: WP_016544355.1

56. Phosphatidylglycerol synthase (n-C18:1), EC 2.7.8.5
   CDP-1,2-dioctadec-11-enoylglycerol + Glycerol 3-phosphate → CMP + H+ + Phosphatidylglycerophosphate (dioctadec-11-enoyl, n-C18:1)  (cytosol)
   Genes: WP_016544065.1 or WP_016544737.1

57. Phosphatidylserine syntase (n-C18:1), EC 2.7.8.8
   CDP-1,2-dioctadec-11-enoylglycerol + L-Serine → CMP + H+ + Phosphatidylserine (dioctadec-11-enoyl, n-C18:1)  (cytosol)
   Genes: WP_040507759.1

58. Phosphatidylserine decarboxylase (n-C18:1), EC 4.1.1.65
   H+ + Phosphatidylserine (dioctadec-11-enoyl, n-C18:1) → CO2 + Phosphatidylethanolamine (dioctadec-11-enoyl, n-C18:1)  (cytosol)
   Genes: WP_016543513.1

59. Acylphosphatase (C18:1)
   H2O + Octadecanoyl-phosphate (n-C18:1) → 2 H+ + Octadecenoate (n-C18:1) + Phosphate  (cytosol)
   Genes: WP_016546638.1

60. 2-acyl-glycerophospho-glycerol acyltransferase (n-C18:1)
   2-Acyl-sn-glycero-3-phosphoglycerol (n-C18:1) + ATP + Octadecenoate (n-C18:1) → AMP + Phosphatidylglycerol (dioctadec-11-enoyl, n-C18:1) + Diphosphate  (cytosol)

61. Diacylglycerol kinase (n-C14:0)
   1,2-Diacyl-sn-glycerol (ditetradecanoyl, n-C14:0) + ATP → ADP + H+ + 1,2-ditetradecanoyl-sn-glycerol 3-phosphate  (cytosol)

62. Glycerophosphodiester phosphodiesterase (Glycerophosphoglycerol), EC 3.1.4.46
   Glycerophosphoglycerol + H2O → Glycerol + Glycerol 3-phosphate + H+  (cytosol)
   Genes: WP_016546601.1

63. Glycerol-3-phosphate acyltransferase (C12:0), EC 2.3.1.15
   Dodecanoyl-ACP (n-C12:0ACP) + Glycerol 3-phosphate → 1-dodecanoyl-sn-glycerol 3-phosphate + Acyl carrier protein  (cytosol)
   Genes: WP_016544165.1

64. Glycerol-3-phosphate acyltransferase (C14:0), EC 2.3.1.15
   Glycerol 3-phosphate + Myristoyl-ACP (n-C14:0ACP) → 1-tetradecanoyl-sn-glycerol 3-phosphate + Acyl carrier protein  (cytosol)
   Genes: WP_016544165.1

65. Glycerol-3-phosphate acyltransferase (C16:0), EC 2.3.1.15
   Glycerol 3-phosphate + Palmitoyl-ACP (n-C16:0ACP) → 1-hexadecanoyl-sn-glycerol 3-phosphate + Acyl carrier protein  (cytosol)
   Genes: WP_016544165.1

66. Glycerol-3-phosphate acyltransferase (C16:1), EC 2.3.1.15
   Glycerol 3-phosphate + Cis-hexadec-9-enoyl-[acyl-carrier protein] (n-C16:1) → 1-hexadec-9-enoyl-sn-glycerol 3-phosphate + Acyl carrier protein  (cytosol)
   Genes: WP_016544165.1

67. Glycerol-3-phosphate acyltransferase (C18:0), EC 2.3.1.15
   Glycerol 3-phosphate + Octadecanoyl-ACP (n-C18:0ACP) → 1-octadecanoyl-sn-glycerol 3-phosphate + Acyl carrier protein  (cytosol)
   Genes: WP_016544165.1

68. Glycerol-3-phosphate acyltransferase (C18:1), EC 2.3.1.15
   Glycerol 3-phosphate + Cis-octadec-11-enoyl-[acyl-carrier protein] (n-C18:1) → 1-octadec-11-enoyl-sn-glycerol 3-phosphate + Acyl carrier protein  (cytosol)
   Genes: WP_016544165.1

69. Glycerol-3-phosphate dehydrogenase (NAD), EC 1.1.1.94
   Glycerol 3-phosphate + NAD+ ⇌ Dihydroxyacetone phosphate + H+ + NADH  (cytosol)
   Genes: WP_016546876.1

70. Glycerol 3 phosphate dehydrogenase  menaquinone 7
   Glycerol 3-phosphate + Menaquinone 7 → Dihydroxyacetone phosphate + Menaquinol 7  (cytosol)
   Genes: WP_016544023.1

71. Lysophospholipase L2 (2-acylglycerophosphoethanolamine, n-C16:0), EC 3.1.1.5
   2-Acyl-sn-glycero-3-phosphoethanolamine (n-C16:0) + H2O → Sn-Glycero-3-phosphoethanolamine + H+ + Hexadecanoate (n-C16:0)  (cytosol)
   Genes: WP_016546381.1

72. Glycerophosphodiester phosphodiesterase (Glycerophosphoethanolamine), EC 3.1.4.46
   Sn-Glycero-3-phosphoethanolamine + H2O → Ethanolamine + Glycerol 3-phosphate + H+  (cytosol)
   Genes: WP_016546601.1

73. Phosphatidate phosphatase (periplasmic, n-C14:0)
   H2O + 1,2-ditetradecanoyl-sn-glycerol 3-phosphate → 1,2-Diacyl-sn-glycerol (ditetradecanoyl, n-C14:0) + Phosphate  (periplasm)

74. Phosphatidylglycerol phosphate phosphatase (periplasm, n-C14:0), EC 3.1.3.27
   H2O + Phosphatidylglycerophosphate (didodecanoyl, n-C12:0) → Phosphatidylglycerol (didodecanoyl, n-C12:0) + Phosphate  (periplasm)

75. Phospholipase A2 (phosphatidylglycerol, n-C12:0) (periplasm)
   H2O + Phosphatidylglycerol (didodecanoyl, n-C12:0) → 1-Acyl-sn-glycero-3-phosphoglycerol (n-C12:0) + Dodecanoate (n-C12:0) + H+  (periplasm)

76. Lysophospholipase L1 (2-acylglycerophosphoglycerol, n-C12:0) (periplasm)
   1-Acyl-sn-glycero-3-phosphoglycerol (n-C12:0) + H2O → Dodecanoate (n-C12:0) + Glycerophosphoglycerol + H+  (periplasm)
   Genes: WP_016543586.1

77. Phosphatidylglycerol phosphate phosphatase (periplasm, n-C14:0)
   H2O + Phosphatidylglycerophosphate (ditetradecanoyl, n-C14:0) → Phosphatidylglycerol (ditetradecanoyl, n-C14:0) + Phosphate  (periplasm)

78. Phospholipase A1 (phosphatidylglycerol, n-C14:0) (periplasm)
   H2O + Phosphatidylglycerol (ditetradecanoyl, n-C14:0) → 2-Acyl-sn-glycero-3-phosphoglycerol (n-C14:0) + H+ + Tetradecanoate (n-C14:0)  (periplasm)

79. Phospholipase A2 (phosphatidylglycerol, n-C14:0) (periplasm)
   H2O + Phosphatidylglycerol (ditetradecanoyl, n-C14:0) → 1-Acyl-sn-glycero-3-phosphoglycerol (n-C14:0) + H+ + Tetradecanoate (n-C14:0)  (periplasm)

80. Lysophospholipase L1 (2-acylglycerophosphoglycerol, n-C14:0) (periplasm)
   1-Acyl-sn-glycero-3-phosphoglycerol (n-C14:0) + H2O → Glycerophosphoglycerol + H+ + Tetradecanoate (n-C14:0)  (periplasm)
   Genes: WP_016543586.1

81. Phosphatidylglycerol phosphate phosphatase (periplasm, n-C14:1)
   H2O + Phosphatidylglycerophosphate (ditetradec-7-enoyl, n-C14:1) → Phosphatidylglycerol (ditetradec-7-enoyl, n-C14:1) + Phosphate  (periplasm)

82. Phospholipase A2 (phosphatidylglycerol, n-C14:1) (periplasm)
   H2O + Phosphatidylglycerol (ditetradec-7-enoyl, n-C14:1) → 1-Acyl-sn-glycero-3-phosphoglycerol (n-C14:1) + H+ + Tetradecenoate (n-C14:1)  (periplasm)

83. Lysophospholipase L1 (2-acylglycerophosphoglycerol, n-C14:1) (periplasm)
   1-Acyl-sn-glycero-3-phosphoglycerol (n-C14:1) + H2O → Glycerophosphoglycerol + H+ + Tetradecenoate (n-C14:1)  (periplasm)
   Genes: WP_016543586.1

84. Phosphatidylglycerol phosphate phosphatase (periplasm, n-C16:0), EC 3.1.3.27
   H2O + Phosphatidylglycerophosphate (dihexadecanoyl, n-C16:0) → Phosphatidylglycerol (dihexadecanoyl, n-C16:0) + Phosphate  (periplasm)

85. Phospholipase A2 (phosphatidylglycerol, n-C16:0) (periplasm)
   H2O + Phosphatidylglycerol (dihexadecanoyl, n-C16:0) → 1-Acyl-sn-glycero-3-phosphoglycerol (n-C16:0) + H+ + Hexadecanoate (n-C16:0)  (periplasm)

86. Lysophospholipase L1 (2-acylglycerophosphoglycerol, n-C16:0) (periplasm)
   1-Acyl-sn-glycero-3-phosphoglycerol (n-C16:0) + H2O → Glycerophosphoglycerol + H+ + Hexadecanoate (n-C16:0)  (periplasm)
   Genes: WP_016543586.1

87. Phosphatidylglycerol phosphate phosphatase (periplasm, n-C16:1), EC 3.1.3.27
   H2O + Phosphatidylglycerophosphate (dihexadec-9-enoyl, n-C16:1) → Phosphatidylglycerol (dihexadec-9-enoyl, n-C16:1) + Phosphate  (periplasm)

88. Phospholipase A1 (phosphatidylglycerol, n-C16:1) (periplasm)
   H2O + Phosphatidylglycerol (dihexadec-9-enoyl, n-C16:1) → 2-Acyl-sn-glycero-3-phosphoglycerol (n-C16:1) + H+ + Hexadecenoate (n-C16:1)  (periplasm)

89. Phospholipase A2 (phosphatidylglycerol, n-C16:1) (periplasm)
   H2O + Phosphatidylglycerol (dihexadec-9-enoyl, n-C16:1) → 1-Acyl-sn-glycero-3-phosphoglycerol (n-C16:1) + H+ + Hexadecenoate (n-C16:1)  (periplasm)

90. Lysophospholipase L1 (2-acylglycerophosphoglycerol, n-C16:1) (periplasm)
   1-Acyl-sn-glycero-3-phosphoglycerol (n-C16:1) + H2O → Glycerophosphoglycerol + H+ + Hexadecenoate (n-C16:1)  (periplasm)
   Genes: WP_016543586.1

91. Phosphatidylglycerol phosphate phosphatase (periplasm, n-C18:0), EC 3.1.3.27
   H2O + Phosphatidylglycerophosphate (dioctadecanoyl, n-C18:0) → Phosphatidylglycerol (dioctadecanoyl, n-C18:0) + Phosphate  (periplasm)

92. Phospholipase A2 (phosphatidylglycerol, n-C18:0) (periplasm)
   H2O + Phosphatidylglycerol (dioctadecanoyl, n-C18:0) → 1-Acyl-sn-glycero-3-phosphoglycerol (n-C18:0) + H+ + Octadecanoate (n-C18:0)  (periplasm)

93. Lysophospholipase L1 (2-acylglycerophosphoglycerol, n-C18:0) (periplasm)
   1-Acyl-sn-glycero-3-phosphoglycerol (n-C18:0) + H2O → Glycerophosphoglycerol + H+ + Octadecanoate (n-C18:0)  (periplasm)
   Genes: WP_016543586.1

94. Phosphatidylglycerol phosphate phosphatase (periplasm, n-C18:1), EC 3.1.3.27
   H2O + Phosphatidylglycerophosphate (dioctadec-11-enoyl, n-C18:1) → Phosphatidylglycerol (dioctadec-11-enoyl, n-C18:1) + Phosphate  (periplasm)

95. Phospholipase A1 (phosphatidylglycerol, n-C18:1) (periplasm)
   H2O + Phosphatidylglycerol (dioctadec-11-enoyl, n-C18:1) → 2-Acyl-sn-glycero-3-phosphoglycerol (n-C18:1) + H+ + Octadecenoate (n-C18:1)  (periplasm)

96. Phospholipase A2 (phosphatidylglycerol, n-C18:1) (periplasm)
   H2O + Phosphatidylglycerol (dioctadec-11-enoyl, n-C18:1) → 1-Acyl-sn-glycero-3-phosphoglycerol (n-C18:1) + H+ + Octadecenoate (n-C18:1)  (periplasm)

97. Lysophospholipase L1 (2-acylglycerophosphoglycerol, n-C18:1) (periplasm)
   1-Acyl-sn-glycero-3-phosphoglycerol (n-C18:1) + H2O → Glycerophosphoglycerol + H+ + Octadecenoate (n-C18:1)  (periplasm)
   Genes: WP_016543586.1

98. Phospholipase A2 (phosphatidate, n-C12:0) (periplasm), EC 3.1.1.4
   H2O + 1,2-didodecanoyl-sn-glycerol 3-phosphate → 1-dodecanoyl-sn-glycerol 3-phosphate + Dodecanoate (n-C12:0) + H+  (periplasm)

99. Lysophospholipase L1 (2-acylglycerophosphotidate, n-C12:0) (periplasm), EC 3.1.1.5
   1-dodecanoyl-sn-glycerol 3-phosphate + H2O → Dodecanoate (n-C12:0) + Glycerol 3-phosphate + H+  (periplasm)
   Genes: WP_016543586.1

100. Phospholipase A2 (phosphatidate, n-C14:1) (periplasm), EC 3.1.1.4
   H2O + 1,2-ditetradec-7-enoyl-sn-glycerol 3-phosphate → 1-tetradec-7-enoyl-sn-glycerol 3-phosphate + H+ + Tetradecenoate (n-C14:1)  (periplasm)

101. Lysophospholipase L1 (2-acylglycerophosphotidate, n-C14:1) (periplasm), EC 3.1.1.5
   1-tetradec-7-enoyl-sn-glycerol 3-phosphate + H2O → Glycerol 3-phosphate + H+ + Tetradecenoate (n-C14:1)  (periplasm)
   Genes: WP_016543586.1

102. Phospholipase A2 (phosphatidate, n-C16:0) (periplasm), EC 3.1.1.4
   H2O + 1,2-dihexadecanoyl-sn-glycerol 3-phosphate → 1-hexadecanoyl-sn-glycerol 3-phosphate + H+ + Hexadecanoate (n-C16:0)  (periplasm)

103. Lysophospholipase L1 (2-acylglycerophosphotidate, n-C16:0) (periplasm), EC 3.1.1.5
   1-hexadecanoyl-sn-glycerol 3-phosphate + H2O → Glycerol 3-phosphate + H+ + Hexadecanoate (n-C16:0)  (periplasm)
   Genes: WP_016543586.1

104. Phospholipase A2 (phosphatidate, n-C16:1) (periplasm)
   H2O + 1,2-dihexadec-9-enoyl-sn-glycerol 3-phosphate → 1-hexadec-9-enoyl-sn-glycerol 3-phosphate + H+ + Hexadecenoate (n-C16:1)  (periplasm)

105. Lysophospholipase L1 (2-acylglycerophosphotidate, n-C16:1) (periplasm)
   1-hexadec-9-enoyl-sn-glycerol 3-phosphate + H2O → Glycerol 3-phosphate + H+ + Hexadecenoate (n-C16:1)  (periplasm)
   Genes: WP_016543586.1

106. Phospholipase A2 (phosphatidate, n-C18:0) (periplasm), EC 3.1.1.4
   H2O + 1,2-dioctadecanoyl-sn-glycerol 3-phosphate → 1-octadecanoyl-sn-glycerol 3-phosphate + H+ + Octadecanoate (n-C18:0)  (periplasm)

107. Lysophospholipase L1 (2-acylglycerophosphotidate, n-C18:0) (periplasm), EC 3.1.1.5
   1-octadecanoyl-sn-glycerol 3-phosphate + H2O → Glycerol 3-phosphate + H+ + Octadecanoate (n-C18:0)  (periplasm)
   Genes: WP_016543586.1

108. Phospholipase A2 (phosphatidate, n-C18:1) (periplasm)
   H2O + 1,2-dioctadec-11-enoyl-sn-glycerol 3-phosphate → 1-octadec-11-enoyl-sn-glycerol 3-phosphate + H+ + Octadecenoate (n-C18:1)  (periplasm)

109. Lysophospholipase L1 (2-acylglycerophosphotidate, n-C18:1) (periplasm)
   1-octadec-11-enoyl-sn-glycerol 3-phosphate + H2O → Glycerol 3-phosphate + H+ + Octadecenoate (n-C18:1)  (periplasm)
   Genes: WP_016543586.1

110. Phospholipase A2 (phosphatidylethanolamine, n-C12:0) (periplasm)
   H2O + Phosphatidylethanolamine (didodecanoyl, n-C12:0) → 1-Acyl-sn-glycero-3-phosphoethanolamine (n-C12:0) + Dodecanoate (n-C12:0) + H+  (periplasm)

111. Lysophospholipase L1 (2-acylglycerophosphoethanolamine, n-C12:0) (periplasm)
   1-Acyl-sn-glycero-3-phosphoethanolamine (n-C12:0) + H2O → Dodecanoate (n-C12:0) + Sn-Glycero-3-phosphoethanolamine + H+  (periplasm)
   Genes: WP_016543586.1

112. Phospholipase A2 (phosphatidylethanolamine, n-C14:0) (periplasm)
   H2O + Phosphatidylethanolamine (ditetradecanoyl, n-C14:0) → 1-Acyl-sn-glycero-3-phosphoethanolamine (n-C14:0) + H+ + Tetradecanoate (n-C14:0)  (periplasm)

113. Lysophospholipase L1 (2-acylglycerophosphoethanolamine, n-C14:0) (periplasm)
   1-Acyl-sn-glycero-3-phosphoethanolamine (n-C14:0) + H2O → Sn-Glycero-3-phosphoethanolamine + H+ + Tetradecanoate (n-C14:0)  (periplasm)
   Genes: WP_016543586.1

114. Phospholipase A2 (phosphatidylethanolamine, n-C14:1) (periplasm)
   H2O + Phosphatidylethanolamine (ditetradec-7-enoyl, n-C14:1) → 1-Acyl-sn-glycero-3-phosphoethanolamine (n-C14:1) + H+ + Tetradecenoate (n-C14:1)  (periplasm)

115. Lysophospholipase L1 (2-acylglycerophosphoethanolamine, n-C14:1) (periplasm)
   1-Acyl-sn-glycero-3-phosphoethanolamine (n-C14:1) + H2O → Sn-Glycero-3-phosphoethanolamine + H+ + Tetradecenoate (n-C14:1)  (periplasm)
   Genes: WP_016543586.1

116. Phospholipase A2 (phosphatidylethanolamine, n-C16:0) (periplasm)
   H2O + Phosphatidylethanolamine (dihexadecanoyl, n-C16:0) → 1-Acyl-sn-glycero-3-phosphoethanolamine (n-C16:0) + H+ + Hexadecanoate (n-C16:0)  (periplasm)

117. Lysophospholipase L1 (2-acylglycerophosphoethanolamine, n-C16:0) (periplasm)
   1-Acyl-sn-glycero-3-phosphoethanolamine (n-C16:0) + H2O → Sn-Glycero-3-phosphoethanolamine + H+ + Hexadecanoate (n-C16:0)  (periplasm)
   Genes: WP_016543586.1

118. Phospholipase A2 (phosphatidylethanolamine, n-C16:1) (periplasm)
   H2O + Phosphatidylethanolamine (dihexadec-9enoyl, n-C16:1) → 1-Acyl-sn-glycero-3-phosphoethanolamine (n-C16:1) + H+ + Hexadecenoate (n-C16:1)  (periplasm)

119. Lysophospholipase L1 (2-acylglycerophosphoethanolamine, n-C16:1) (periplasm)
   1-Acyl-sn-glycero-3-phosphoethanolamine (n-C16:1) + H2O → Sn-Glycero-3-phosphoethanolamine + H+ + Hexadecenoate (n-C16:1)  (periplasm)
   Genes: WP_016543586.1

120. Phospholipase A2 (phosphatidylethanolamine, n-C18:0) (periplasm)
   H2O + Phosphatidylethanolamine (dioctadecanoyl, n-C18:0) → 1-Acyl-sn-glycero-3-phosphoethanolamine (n-C18:0) + H+ + Octadecanoate (n-C18:0)  (periplasm)

121. Lysophospholipase L1 (2-acylglycerophosphoethanolamine, n-C18:0) (periplasm)
   1-Acyl-sn-glycero-3-phosphoethanolamine (n-C18:0) + H2O → Sn-Glycero-3-phosphoethanolamine + H+ + Octadecanoate (n-C18:0)  (periplasm)
   Genes: WP_016543586.1

122. Phospholipase A2 (phosphatidylethanolamine, n-C18:1) (periplasm)
   H2O + Phosphatidylethanolamine (dioctadec-11-enoyl, n-C18:1) → 1-Acyl-sn-glycero-3-phosphoethanolamine (n-C18:1) + H+ + Octadecenoate (n-C18:1)  (periplasm)

123. Lysophospholipase L1 (2-acylglycerophosphoethanolamine, n-C18:1) (periplasm)
   1-Acyl-sn-glycero-3-phosphoethanolamine (n-C18:1) + H2O → Sn-Glycero-3-phosphoethanolamine + H+ + Octadecenoate (n-C18:1)  (periplasm)
   Genes: WP_016543586.1

Subsystem: Glycerophospholipid metabolism